Organism: Saitoella complicata NRRL Y-17804. Proteins placed by automatic annotation (unreviewed entries).

Sub-pathway: glutathione from L-cysteine and L-glutamate
Step 1 of 2: glutamate--cysteine ligase (EC 6.3.2.2). Genes: G7K_4822-t1 (A0A0E9NLY2)
  L-cysteine + L-glutamate + ATP = gamma-L-glutamyl-L-cysteine + ADP + phosphate + H(+) [RHEA:13285]
Step 2 of 2: glutathione synthase (EC 6.3.2.3). Genes: G7K_4028-t1 (A0A0E9NJN8)
  gamma-L-glutamyl-L-cysteine + glycine + ATP = glutathione + ADP + phosphate + H(+) [RHEA:13557]

Not placed at a step:
Other members. Genes: G7K_1644-t1 (A0A0E9NCL5), G7K_6673-t1 (A0A0E9NT59)

Pathway: glutathione biosynthesis (sulfur metabolism) in Saitoella complicata NRRL Y-17804.
